One subsystem of 16bestgem Fragilariopsis cylindrus, a genome-scale metabolic model of Fragilariopsis cylindrus: 7 reactions and 13 genes.

- stachyose + H2O => raffinose + α-D-galactopyranose in the cytosol. R03634, encoded by (FRACYDRAFT_269546) or (FRACYDRAFT_179103).
- α-D-galactopyranose + ATP <=> H+ + α-D-galactose 1-phosphate + ADP in the cytosol. putative galactokinase, encoded by (FRACYDRAFT_291630) or (FRACYDRAFT_188664) or (FRACYDRAFT_264529) or (FRACYDRAFT_260660).
- UDP-α-D-glucose + α-D-galactose 1-phosphate <=> UDP-α-D-galactose + α-D-glucopyranose 1-phosphate in the cytosol. UDPglucose:alpha-D-galactose-1-phosphate uridylyltransferase, encoded by FRACYDRAFT_260660.
- UDP-α-D-glucose <=> UDP-α-D-galactose in the cytosol. putative UDP-glucose-4-epimerase, encoded by (FRACYDRAFT_291631) or (FRACYDRAFT_170931) or (FRACYDRAFT_170931 and FRACYDRAFT_291631) or (FRACYDRAFT_268332).
- H+ + α-D-galactose 1-phosphate + UTP <=> UDP-α-D-galactose + diphosphate in the cytosol. UDP-sugar pyrophosphorylase, encoded by (FRACYDRAFT_209086) or (FRACYDRAFT_237242) or (FRACYDRAFT_211962) or (FRACYDRAFT_237242 and FRACYDRAFT_211962).
- UTP + α-D-glucopyranose 1-phosphate + H+ <=> UDP-α-D-glucose + diphosphate in the cytosol. UDP-sugar pyrophosphorylase, encoded by (FRACYDRAFT_213392) or (FRACYDRAFT_211962) or (FRACYDRAFT_209086) or (FRACYDRAFT_237242) or (FRACYDRAFT_237242 and FRACYDRAFT_211962).
- raffinose + H2O => α-D-galactopyranose + sucrose in the cytosol. R06070, encoded by FRACYDRAFT_269546.

Subsystem: stachyose degradation